Organism: Glycine max
Source: MapMan bin assignment (PLAZA 5.0)

Genes assigned to this bin (1):
- LOC100778549 (bifunctional dethiobiotin synthetase/7,8-diamino-pelargonic acid aminotransferase, mitochondrial)

MapMan bin: Coenzyme metabolism > biotin biosynthesis > bifunctional diaminopelargonic acid (DAPA) aminotransferase and dethiobiotin synthetase
Identifier: 7.6.2
Parent bin: Coenzyme metabolism > biotin biosynthesis
